Carbohydrate metabolism > oligosaccharide metabolism > galactinol-sucrose galactosyltransferase
Dioscorea dumetorum, MapMan bin assignment (PLAZA 5.0)

Identifier: 3.4.5
Parent bin: Carbohydrate metabolism > oligosaccharide metabolism

Genes assigned to this bin (4):
DDU721G0076, DDU473G0240, DDU029G0064, DDU500G0160
